Alpha-ribazole biosynthesis in Aeromicrobium marinum DSM 15272

Class: Nucleoside biosynthesis. Proteins placed by automatic annotation (unreviewed entries).

Sub-pathway: alpha-ribazole from 5,6-dimethylbenzimidazole
Step 1 of 2: nicotinate-nucleotide--dimethylbenzimidazole phosphoribosyltransferase (EC 2.4.2.21). Genes: cobT (HMPREF0063_12583, E2SEX4)
  5,6-dimethylbenzimidazole + nicotinate beta-D-ribonucleotide = alpha-ribazole 5'-phosphate + nicotinate + H(+) [RHEA:11196]
